Folate biosynthesis - Fulmarus glacialis (Northern fulmar)
KEGG pathway fga00790
Organism: Fulmarus glacialis (Northern fulmar) (Eukaryotes > Animals > Birds > other Neoaves)
Derived from the reference map by orthology, which does not show that the pathway is active here.
Class: Metabolism > Metabolism of cofactors and vitamins

Tetrahydrobiopterin biosynthesis, GTP => BH4 (module M00842, complete in this genome)
Step 1: GTP => Formamidopyrimidine nucleoside triphosphate. GTP + H2O <=> Formamidopyrimidine nucleoside triphosphate (R00428, EC 3.5.4.16). Catalysed by GTP cyclohydrolase IA: GCH1 (104070738).
Step 2: Formamidopyrimidine nucleoside triphosphate => 2,5-Diaminopyrimidine nucleoside triphosphate. Formamidopyrimidine nucleoside triphosphate + H2O <=> 2,5-Diaminopyrimidine nucleoside triphosphate + Formate (R05046, EC 3.5.4.16). Catalysed by GTP cyclohydrolase IA: GCH1.
Step 3: 2,5-Diaminopyrimidine nucleoside triphosphate <=> 2,5-Diamino-6-(5'-triphosphoryl-3',4'-trihydroxy-2'-oxopentyl)-amino-4-oxopyrimidine (R05048, EC 3.5.4.16). Catalysed by GTP cyclohydrolase IA: GCH1.
Step 4: 2,5-Diamino-6-(5'-triphosphoryl-3',4'-trihydroxy-2'-oxopentyl)-amino-4-oxopyrimidine => 7,8-Dihydroneopterin 3'-triphosphate. 7,8-Dihydroneopterin 3'-triphosphate + H2O <=> 2,5-Diamino-6-(5'-triphosphoryl-3',4'-trihydroxy-2'-oxopentyl)-amino-4-oxopyrimidine (R04639, EC 3.5.4.16). Catalysed by GTP cyclohydrolase IA: GCH1.
Step 5: 7,8-Dihydroneopterin 3'-triphosphate => 6-Pyruvoyltetrahydropterin. 7,8-Dihydroneopterin 3'-triphosphate <=> 6-Pyruvoyltetrahydropterin + Triphosphate (R04286, EC 4.2.3.12). Catalysed by 6-pyruvoyltetrahydropterin/6-carboxytetrahydropterin synthase: PTS (104069569).
Step 6: 6-Pyruvoyltetrahydropterin => Tetrahydrobiopterin. Tetrahydrobiopterin + 2 NADP+ <=> 6-Pyruvoyltetrahydropterin + 2 NADPH + 2 H+ (R08208, EC 1.1.1.153). Catalysed by sepiapterin reductase: SPR (104076536).

Molybdenum cofactor biosynthesis, GTP => molybdenum cofactor (module M00880, complete in this genome)
Step 1: GTP => (8S)-3',8-Cyclo-7,8-dihydroguanosine 5'-triphosphate. GTP + S-Adenosyl-L-methionine + Reduced acceptor <=> (8S)-3',8-Cyclo-7,8-dihydroguanosine 5'-triphosphate + 5'-Deoxyadenosine + L-Methionine + Acceptor (R09394, EC 4.1.99.22). Catalysed by GTP 3',8-cyclase / cyclic pyranopterin monophosphate synthase: MOCS1 (104073151).
Step 2: (8S)-3',8-Cyclo-7,8-dihydroguanosine 5'-triphosphate => Precursor Z. (8S)-3',8-Cyclo-7,8-dihydroguanosine 5'-triphosphate + H2O <=> Precursor Z + Diphosphate (R11372, EC 4.6.1.17). Catalysed by GTP 3',8-cyclase / cyclic pyranopterin monophosphate synthase: MOCS1.
Step 3: Precursor Z => Molybdopterin. Precursor Z + 2 Thiocarboxy-[sulfur-carrier protein] <=> Molybdopterin + 2 Sulfur-carrier protein (R09395, EC 2.8.1.12). Catalysed by molybdopterin synthase catalytic subunit: 104072158.
Step 4: Molybdopterin => Adenylated molybdopterin. ATP + Molybdopterin <=> Diphosphate + Adenylated molybdopterin (R09726, EC 2.7.7.75). Catalysed by gephyrin: GPHN (104077046).
Step 5: Adenylated molybdopterin => Molybdoenzyme molybdenum cofactor. Adenylated molybdopterin + Molybdate <=> Molybdoenzyme molybdenum cofactor + AMP + H2O (R09735, EC 2.10.1.1). Catalysed by gephyrin: GPHN.

Further reactions
* Dihydrofolate <=> Tetrahydrofolate. Tetrahydrofolate + NAD+ <=> Dihydrofolate + NADH + H+ (R00936, EC 1.5.1.3). Catalysed by dihydrofolate reductase: DHFR (104071779).
* Dihydrofolate <=> Tetrahydrofolate. Tetrahydrofolate + NADP+ <=> Dihydrofolate + NADPH + H+ (R00939, EC 1.5.1.3). Catalysed by dihydrofolate reductase: DHFR.
* 7,8-Dihydroneopterin 3'-triphosphate => 6-Carboxy-5,6,7,8-tetrahydropterin. 7,8-Dihydroneopterin 3'-triphosphate + H2O <=> 6-Carboxy-5,6,7,8-tetrahydropterin + Acetaldehyde + Triphosphate (R09959, EC 4.1.2.50). Catalysed by 6-pyruvoyltetrahydropterin/6-carboxytetrahydropterin synthase: PTS.
* Dihydrofolate <=> Folate. Dihydrofolate + NAD+ <=> Folate + NADH + H+ (R02235, EC 1.5.1.3). Catalysed by dihydrofolate reductase: DHFR.
* Folate => Tetrahydrofolate. Tetrahydrofolate + 2 NAD+ <=> Folate + 2 NADH + 2 H+ (R00937, EC 1.5.1.3). Catalysed by dihydrofolate reductase: DHFR.
* Folate => Tetrahydrofolate. Tetrahydrofolate + 2 NADP+ <=> Folate + 2 NADPH + 2 H+ (R00940, EC 1.5.1.3). Catalysed by dihydrofolate reductase: DHFR.
* Dihydrofolate <=> Folate. Dihydrofolate + NADP+ <=> Folate + NADPH + H+ (R02236, EC 1.5.1.3). Catalysed by dihydrofolate reductase: DHFR.
* 6-Pyruvoyltetrahydropterin => 6-Lactoyl-5,6,7,8-tetrahydropterin. 6-Lactoyl-5,6,7,8-tetrahydropterin + NADP+ <=> 6-Pyruvoyltetrahydropterin + NADPH + H+ (R04285, EC 1.1.1.184, 1.1.1.21). Catalysed by aldehyde reductase: 104069388, 104069389, 104073477, 104076866, 104084042; carbonyl reductase 1: 104071426.
* 6-Lactoyl-5,6,7,8-tetrahydropterin => Tetrahydrobiopterin. Tetrahydrobiopterin + NADP+ <=> 6-Lactoyl-5,6,7,8-tetrahydropterin + NADPH + H+ (R01813, EC 1.1.1.153). Catalysed by sepiapterin reductase: SPR.
* Tetrahydrobiopterin => 4a-Hydroxytetrahydrobiopterin. L-Phenylalanine + Tetrahydrobiopterin + Oxygen <=> L-Tyrosine + 4a-Hydroxytetrahydrobiopterin (R07211, EC 1.14.16.1). Catalysed by phenylalanine-4-hydroxylase: PAH (104081273).
* 4a-Hydroxytetrahydrobiopterin => Dihydrobiopterin. 4a-Hydroxytetrahydrobiopterin <=> Dihydrobiopterin + H2O (R04734, EC 4.2.1.96). Catalysed by 4a-hydroxytetrahydrobiopterin dehydratase: PCBD1 (104080412), PCBD2 (104083438).
* Dihydrobiopterin <=> Tetrahydrobiopterin. Dihydrobiopterin + NADH + H+ <=> Tetrahydrobiopterin + NAD+ (R01793, EC 1.5.1.34). Catalysed by dihydropteridine reductase: QDPR (104076745).
* Tetrahydrobiopterin => 4a-Hydroxytetrahydrobiopterin. L-Tyrosine + Tetrahydrobiopterin + Oxygen <=> 3,4-Dihydroxy-L-phenylalanine + 4a-Hydroxytetrahydrobiopterin (R07212, EC 1.14.16.2). Catalysed by tyrosine 3-monooxygenase: TH (104069185), 104069913.
* Tetrahydrobiopterin => 4a-Hydroxytetrahydrobiopterin. L-Tryptophan + Tetrahydrobiopterin + Oxygen <=> 5-Hydroxy-L-tryptophan + 4a-Hydroxytetrahydrobiopterin (R07213, EC 1.14.16.4). Catalysed by tryptophan 5-monooxygenase: TPH1 (104069814), TPH2 (104082213).
* Dihydrobiopterin <=> Tetrahydrobiopterin. Dihydrobiopterin + NADPH + H+ <=> Tetrahydrobiopterin + NADP+ (R01794, EC 1.5.1.34). Catalysed by dihydropteridine reductase: QDPR.
* 7,8-Dihydrobiopterin => Tetrahydrobiopterin. Tetrahydrobiopterin + NADP+ <=> 7,8-Dihydrobiopterin + NADPH + H+ (R11765, EC 1.5.1.3). Catalysed by dihydrofolate reductase: DHFR.
* Sepiapterin => 7,8-Dihydrobiopterin. 7,8-Dihydrobiopterin + NADP+ <=> Sepiapterin + NADPH + H+ (R02975, EC 1.1.1.153, 1.1.1.184). Catalysed by sepiapterin reductase: SPR; carbonyl reductase 1: 104071426.
* 6-Pyruvoyltetrahydropterin => 6-(1'-Hydroxy-2'-oxopropyl)-tetrahydropterin. 6-(1'-Hydroxy-2'-oxopropyl)-tetrahydropterin + NADP+ <=> 6-Pyruvoyltetrahydropterin + NADPH + H+ (R11763, EC 1.1.1.153). Catalysed by sepiapterin reductase: SPR.
* 6-(1'-Hydroxy-2'-oxopropyl)-tetrahydropterin => Tetrahydrobiopterin. Tetrahydrobiopterin + NADP+ <=> 6-(1'-Hydroxy-2'-oxopropyl)-tetrahydropterin + NADPH + H+ (R11764, EC 1.1.1.21). Catalysed by aldehyde reductase: 104069388, 104069389, 104073477, 104076866, 104084042.
* Molybdoenzyme molybdenum cofactor => Thio-molybdenum cofactor. Molybdoenzyme molybdenum cofactor + L-Cysteine + Reduced acceptor + H+ <=> Thio-molybdenum cofactor + L-Alanine + H2O + Acceptor (R11583, EC 2.8.1.9). Catalysed by molybdenum cofactor sulfurtransferase: MOCOS (104077794).
* THF-polyglutamate => Tetrahydrofolate. THF-polyglutamate + (n-1) H2O <=> Tetrahydrofolate + (n-1) L-Glutamate (R04242, EC 3.4.19.9). Catalysed by gamma-glutamyl hydrolase: GGH (104083153).

Modules complete in this genome
* Tetrahydrobiopterin biosynthesis, GTP => BH4 (M00842)
* Molybdenum cofactor biosynthesis, GTP => molybdenum cofactor (M00880)
